RNA processing > messenger ribonucleoparticle (mRNP) export > TREX/THO mRNP trafficking complex > THO subcomplex > component THOC7
Coffea canephora, MapMan bin assignment (PLAZA 5.0)

Identifier: 16.10.1.1.6
Parent bin: RNA processing > messenger ribonucleoparticle (mRNP) export > TREX/THO mRNP trafficking complex > THO subcomplex

Genes assigned to this bin (1):
- Cc01_g07100
